AGORA2 Campylobacter hyointestinalis subsp hyointestinalis LMG 9260: Cholesterol metabolism
Organism: Campylobacter hyointestinalis subsp hyointestinalis LMG 9260
4 reactions and 3 genes.

- Dimethylallyl diphosphate + Isopentenyl diphosphate → Geranyl diphosphate + Diphosphate in the cytosol. Dimethylallyltranstransferase (EC 2.5.1.1), encoded by (g.240203.CDS.702 or g.240203.CDS.1216) and (g.240203.CDS.702 or g.240203.CDS.1216) and (g.240203.CDS.702 or g.240203.CDS.1216) and (g.240203.CDS.1216 or g.240203.CDS.702).
- Geranyl diphosphate + Isopentenyl diphosphate → Farnesyl diphosphate + Diphosphate in the cytosol. Geranyltranstransferase (EC 2.5.1.10), encoded by ((g.240203.CDS.1216 or g.240203.CDS.702) and (g.240203.CDS.1216 or g.240203.CDS.702) and (g.240203.CDS.702 or g.240203.CDS.1216) and (g.240203.CDS.1216 or g.240203.CDS.702)) or (g.240203.CDS.702 or g.240203.CDS.1216).
- Farnesyl diphosphate + Isopentenyl diphosphate → 2-trans,6-trans,10-trans-geranylgeranyl diphosphate(3-) + Diphosphate in the cytosol. Farnesyltranstransferase (EC 2.5.1.29), encoded by (g.240203.CDS.1216 or g.240203.CDS.702) or (g.240203.CDS.702 or g.240203.CDS.1216).
- Farnesyl diphosphate + Isopentenyl diphosphate → Diphosphate + trans,trans,cis-Geranylgeranyl diphosphate in the cytosol. Farnesyltranstransferase (Trans, Trans, Cis-Geranylgeranyl Diphosphate-Generating) (EC 2.5.1.-), encoded by g.240203.CDS.723.